Organism: Oikopleura dioica. Proteins placed by automatic annotation (unreviewed entries).

Sub-pathway: phosphatidylethanolamine from CDP-diacylglycerol
Step 2 of 2: phosphatidylserine decarboxylase (EC 4.1.1.65). Genes: GSOID_T00006877001 (E4XW65)
  a 1,2-diacyl-sn-glycero-3-phospho-L-serine + H(+) = a 1,2-diacyl-sn-glycero-3-phosphoethanolamine + CO2 [RHEA:20828]

Not placed at a step:
Other members. Genes: GSOID_T00002266001 (E4X539), GSOID_T00002267001 (E4X540), GSOID_T00008027001 (E4XCZ3), GSOID_T00014554001 (E4XLG6), GSOID_T00017272001 (E4XPY8), GSOID_T00001784001 (E4XRJ9), GSOID_T00003958001 (E4XTZ0), GSOID_T00004657001 (E4XUF6), GSOID_T00004663001 (E4XUG1), GSOID_T00012255001 (E4Y0D8), GSOID_T00012282001 (E4Y0G3)

Pathway: phosphatidylethanolamine biosynthesis (phospholipid metabolism) in Oikopleura dioica.
